# Other glycan degradation - Ligilactobacillus murinus
KEGG pathway lmur00511
Organism: Ligilactobacillus murinus (Prokaryotes > Bacteria > Bacilli > Ligilactobacillus)
Derived from the reference map by orthology, which does not show that the pathway is active here.
Only part of this genome's gene assignments is listed here.
Class: Metabolism > Glycan biosynthesis and metabolism

Genes
- CPS94_05630: glycoside hydrolase family 2 [K01190; EC 3.2.1.23]
